Purine nucleoside salvage in Vidua chalybeata

Class: Purine metabolism. Proteins placed by automatic annotation (unreviewed entries).

Member: purine-nucleoside phosphorylase (EC 2.4.2.1). Genes: Pnp_0 (VIDCHA_R06599, A0A851K546), Pnp_1 (VIDCHA_R16567, A0A851KGR7)
  guanosine + phosphate = alpha-D-ribose 1-phosphate + guanine [RHEA:13233]
  inosine + phosphate = alpha-D-ribose 1-phosphate + hypoxanthine [RHEA:27646]
  2'-deoxyinosine + phosphate = 2-deoxy-alpha-D-ribose 1-phosphate + hypoxanthine [RHEA:27750]
  2'-deoxyguanosine + phosphate = 2-deoxy-alpha-D-ribose 1-phosphate + guanine [RHEA:27738]
